Regulon: LOC104216754 targets (part 1 of 4)
Species: Nicotiana sylvestris
Database: PlantRegMap

Genes with the motif in their promoter (6682):
LOC104209938 LOC104209940 LOC104209957 LOC104209971 LOC104209972 LOC104209973 LOC104209974 LOC104209977 LOC104209980 LOC104209989 LOC104210007 LOC104210011 LOC104210013 LOC104210024 LOC104210030 LOC104210032 LOC104210038 LOC104210045 LOC104210052 LOC104210059 LOC104210067 LOC104210086 LOC104210100 LOC104210101 LOC104210121
LOC104210124 LOC104210131 LOC104210143 LOC104210144 LOC104210161 LOC104210171 LOC104210175 LOC104210193 LOC104210196 LOC104210199 LOC104210205 LOC104210207 LOC104210209 LOC104210215 LOC104210221 LOC104210222 LOC104210224 LOC104210234 LOC104210244 LOC104210259 LOC104210262 LOC104210269 LOC104210272 LOC104210278 LOC104210295
LOC104210296 LOC104210298 LOC104210303 LOC104210307 LOC104210311 LOC104210326 LOC104210332 LOC104210335 LOC104210340 LOC104210342 LOC104210343 LOC104210357 LOC104210366 LOC104210368 LOC104210369 LOC104210370 LOC104210375 LOC104210387 LOC104210394 LOC104210395 LOC104210403 LOC104210406 LOC104210410 LOC104210413 LOC104210415
LOC104210417 LOC104210418 LOC104210419 LOC104210422 LOC104210437 LOC104210448 LOC104210451 LOC104210453 LOC104210459 LOC104210463 LOC104210466 LOC104210470 LOC104210471 LOC104210478 LOC104210486 LOC104210490 LOC104210499 LOC104210506 LOC104210518 LOC104210519 LOC104210520 LOC104210525 LOC104210532 LOC104210541 LOC104210549
LOC104210565 LOC104210576 LOC104210578 LOC104210580 LOC104210600 LOC104210604 LOC104210605 LOC104210609 LOC104210611 LOC104210615 LOC104210616 LOC104210617 LOC104210619 LOC104210622 LOC104210625 LOC104210630 LOC104210631 LOC104210636 LOC104210645 LOC104210647 LOC104210656 LOC104210664 LOC104210665 LOC104210681 LOC104210689
LOC104210703 LOC104210709 LOC104210711 LOC104210726 LOC104210730 LOC104210742 LOC104210745 LOC104210748 LOC104210754 LOC104210763 LOC104210767 LOC104210783 LOC104210802 LOC104210815 LOC104210829 LOC104210834 LOC104210835 LOC104210836 LOC104210843 LOC104210846 LOC104210851 LOC104210853 LOC104210854 LOC104210865 LOC104210871
LOC104210876 LOC104210877 LOC104210879 LOC104210880 LOC104210905 LOC104210906 LOC104210917 LOC104210918 LOC104210927 LOC104210935 LOC104210940 LOC104210942 LOC104210948 LOC104210950 LOC104210959 LOC104210965 LOC104210974 LOC104210987 LOC104210989 LOC104210991 LOC104210994 LOC104211006 LOC104211024 LOC104211027 LOC104211034
LOC104211041 LOC104211042 LOC104211044 LOC104211051 LOC104211053 LOC104211067 LOC104211076 LOC104211081 LOC104211083 LOC104211091 LOC104211099 LOC104211100 LOC104211105 LOC104211107 LOC104211108 LOC104211114 LOC104211120 LOC104211123 LOC104211124 LOC104211128 LOC104211129 LOC104211131 LOC104211133 LOC104211135 LOC104211137
LOC104211151 LOC104211153 LOC104211157 LOC104211158 LOC104211160 LOC104211174 LOC104211175 LOC104211187 LOC104211190 LOC104211196 LOC104211207 LOC104211208 LOC104211219 LOC104211221 LOC104211223 LOC104211228 LOC104211232 LOC104211238 LOC104211240 LOC104211243 LOC104211245 LOC104211249 LOC104211261 LOC104211264 LOC104211266
LOC104211271 LOC104211273 LOC104211274 LOC104211275 LOC104211280 LOC104211281 LOC104211284 LOC104211288 LOC104211306 LOC104211308 LOC104211310 LOC104211312 LOC104211313 LOC104211318 LOC104211319 LOC104211325 LOC104211339 LOC104211340 LOC104211341 LOC104211345 LOC104211357 LOC104211382 LOC104211386 LOC104211391 LOC104211397
LOC104211403 LOC104211404 LOC104211406 LOC104211407 LOC104211408 LOC104211409 LOC104211415 LOC104211417 LOC104211434 LOC104211440 LOC104211442 LOC104211445 LOC104211446 LOC104211457 LOC104211461 LOC104211462 LOC104211465 LOC104211466 LOC104211472 LOC104211473 LOC104211476 LOC104211478 LOC104211482 LOC104211488 LOC104211498
LOC104211501 LOC104211505 LOC104211511 LOC104211514 LOC104211519 LOC104211520 LOC104211533 LOC104211534 LOC104211536 LOC104211555 LOC104211557 LOC104211572 LOC104211576 LOC104211581 LOC104211582 LOC104211590 LOC104211593 LOC104211614 LOC104211615 LOC104211631 LOC104211638 LOC104211642 LOC104211647 LOC104211653 LOC104211672
LOC104211680 LOC104211691 LOC104211710 LOC104211716 LOC104211717 LOC104211736 LOC104211743 LOC104211749 LOC104211760 LOC104211768 LOC104211775 LOC104211776 LOC104211788 LOC104211793 LOC104211798 LOC104211801 LOC104211809 LOC104211821 LOC104211822 LOC104211825 LOC104211837 LOC104211842 LOC104211847 LOC104211848 LOC104211855
LOC104211859 LOC104211860 LOC104211864 LOC104211873 LOC104211875 LOC104211877 LOC104211882 LOC104211898 LOC104211902 LOC104211904 LOC104211910 LOC104211915 LOC104211917 LOC104211919 LOC104211923 LOC104211937 LOC104211939 LOC104211940 LOC104211942 LOC104211951 LOC104211960 LOC104211962 LOC104211969 LOC104211973 LOC104211987
LOC104211988 LOC104211989 LOC104211990 LOC104211995 LOC104211998 LOC104212001 LOC104212007 LOC104212012 LOC104212018 LOC104212020 LOC104212023 LOC104212024 LOC104212033 LOC104212042 LOC104212051 LOC104212053 LOC104212059 LOC104212066 LOC104212074 LOC104212077 LOC104212081 LOC104212085 LOC104212087 LOC104212092 LOC104212107
LOC104212109 LOC104212110 LOC104212111 LOC104212120 LOC104212122 LOC104212124 LOC104212139 LOC104212151 LOC104212158 LOC104212161 LOC104212173 LOC104212179 LOC104212182 LOC104212184 LOC104212196 LOC104212198 LOC104212200 LOC104212218 LOC104212222 LOC104212228 LOC104212231 LOC104212241 LOC104212242 LOC104212249 LOC104212250
LOC104212273 LOC104212274 LOC104212278 LOC104212279 LOC104212285 LOC104212288 LOC104212300 LOC104212303 LOC104212306 LOC104212325 LOC104212343 LOC104212347 LOC104212352 LOC104212355 LOC104212360 LOC104212362 LOC104212371 LOC104212384 LOC104212388 LOC104212392 LOC104212398 LOC104212409 LOC104212419 LOC104212424 LOC104212447
LOC104212454 LOC104212457 LOC104212465 LOC104212476 LOC104212477 LOC104212491 LOC104212495 LOC104212496 LOC104212498 LOC104212499 LOC104212503 LOC104212505 LOC104212508 LOC104212509 LOC104212510 LOC104212526 LOC104212527 LOC104212528 LOC104212540 LOC104212549 LOC104212551 LOC104212554 LOC104212556 LOC104212558 LOC104212566
LOC104212580 LOC104212596 LOC104212604 LOC104212607 LOC104212610 LOC104212615 LOC104212619 LOC104212627 LOC104212632 LOC104212635 LOC104212645 LOC104212652 LOC104212654 LOC104212659 LOC104212662 LOC104212672 LOC104212675 LOC104212681 LOC104212684 LOC104212688 LOC104212693 LOC104212718 LOC104212721 LOC104212726 LOC104212737
LOC104212749 LOC104212753 LOC104212756 LOC104212768 LOC104212769 LOC104212777 LOC104212781 LOC104212794 LOC104212807 LOC104212815 LOC104212845 LOC104212853 LOC104212855 LOC104212858 LOC104212864 LOC104212876 LOC104212881 LOC104212905 LOC104212913 LOC104212919 LOC104212925 LOC104212935 LOC104212938 LOC104212944 LOC104212977
LOC104212981 LOC104212993 LOC104212996 LOC104213002 LOC104213004 LOC104213007 LOC104213009 LOC104213014 LOC104213019 LOC104213020 LOC104213021 LOC104213027 LOC104213032 LOC104213045 LOC104213049 LOC104213055 LOC104213058 LOC104213059 LOC104213063 LOC104213072 LOC104213078 LOC104213079 LOC104213082 LOC104213083 LOC104213086
LOC104213088 LOC104213092 LOC104213094 LOC104213098 LOC104213107 LOC104213114 LOC104213118 LOC104213126 LOC104213133 LOC104213143 LOC104213144 LOC104213168 LOC104213179 LOC104213182 LOC104213186 LOC104213189 LOC104213192 LOC104213194 LOC104213195 LOC104213212 LOC104213213 LOC104213216 LOC104213228 LOC104213230 LOC104213234
LOC104213237 LOC104213245 LOC104213251 LOC104213254 LOC104213258 LOC104213260 LOC104213261 LOC104213270 LOC104213275 LOC104213282 LOC104213283 LOC104213285 LOC104213293 LOC104213304 LOC104213308 LOC104213309 LOC104213313 LOC104213329 LOC104213330 LOC104213337 LOC104213341 LOC104213342 LOC104213349 LOC104213355 LOC104213362
LOC104213366 LOC104213367 LOC104213387 LOC104213389 LOC104213399 LOC104213400 LOC104213404 LOC104213410 LOC104213413 LOC104213422 LOC104213430 LOC104213435 LOC104213436 LOC104213440 LOC104213441 LOC104213446 LOC104213453 LOC104213454 LOC104213461 LOC104213462 LOC104213468 LOC104213471 LOC104213476 LOC104213477 LOC104213482
LOC104213487 LOC104213494 LOC104213500 LOC104213504 LOC104213505 LOC104213511 LOC104213513 LOC104213523 LOC104213525 LOC104213530 LOC104213548 LOC104213552 LOC104213553 LOC104213560 LOC104213561 LOC104213570 LOC104213572 LOC104213574 LOC104213575 LOC104213585 LOC104213592 LOC104213595 LOC104213597 LOC104213599 LOC104213612
LOC104213613 LOC104213619 LOC104213621 LOC104213622 LOC104213623 LOC104213626 LOC104213632 LOC104213636 LOC104213638 LOC104213639 LOC104213646 LOC104213659 LOC104213664 LOC104213669 LOC104213670 LOC104213674 LOC104213681 LOC104213686 LOC104213689 LOC104213692 LOC104213704 LOC104213711 LOC104213712 LOC104213715 LOC104213717
LOC104213720 LOC104213724 LOC104213725 LOC104213749 LOC104213754 LOC104213757 LOC104213764 LOC104213766 LOC104213767 LOC104213770 LOC104213773 LOC104213780 LOC104213814 LOC104213816 LOC104213822 LOC104213833 LOC104213835 LOC104213839 LOC104213841 LOC104213852 LOC104213866 LOC104213891 LOC104213898 LOC104213902 LOC104213903
LOC104213906 LOC104213910 LOC104213912 LOC104213913 LOC104213924 LOC104213925 LOC104213934 LOC104213953 LOC104213968 LOC104213970 LOC104213972 LOC104213975 LOC104213992 LOC104213993 LOC104213997 LOC104214011 LOC104214015 LOC104214019 LOC104214023 LOC104214032 LOC104214033 LOC104214035 LOC104214044 LOC104214048 LOC104214051
LOC104214062 LOC104214068 LOC104214073 LOC104214078 LOC104214080 LOC104214088 LOC104214089 LOC104214090 LOC104214109 LOC104214120 LOC104214128 LOC104214134 LOC104214135 LOC104214145 LOC104214147 LOC104214152 LOC104214155 LOC104214158 LOC104214168 LOC104214170 LOC104214184 LOC104214197 LOC104214199 LOC104214200 LOC104214204
LOC104214210 LOC104214216 LOC104214220 LOC104214228 LOC104214232 LOC104214238 LOC104214244 LOC104214248 LOC104214249 LOC104214252 LOC104214253 LOC104214265 LOC104214267 LOC104214269 LOC104214292 LOC104214294 LOC104214302 LOC104214304 LOC104214307 LOC104214318 LOC104214329 LOC104214332 LOC104214337 LOC104214346 LOC104214349
LOC104214354 LOC104214361 LOC104214363 LOC104214367 LOC104214371 LOC104214377 LOC104214385 LOC104214390 LOC104214391 LOC104214394 LOC104214396 LOC104214399 LOC104214405 LOC104214411 LOC104214412 LOC104214420 LOC104214421 LOC104214422 LOC104214427 LOC104214428 LOC104214431 LOC104214438 LOC104214448 LOC104214463 LOC104214477
LOC104214478 LOC104214485 LOC104214499 LOC104214504 LOC104214514 LOC104214519 LOC104214520 LOC104214524 LOC104214528 LOC104214544 LOC104214549 LOC104214554 LOC104214562 LOC104214569 LOC104214577 LOC104214585 LOC104214586 LOC104214591 LOC104214597 LOC104214608 LOC104214614 LOC104214623 LOC104214625 LOC104214633 LOC104214635
LOC104214658 LOC104214665 LOC104214673 LOC104214679 LOC104214693 LOC104214698 LOC104214699 LOC104214702 LOC104214712 LOC104214724 LOC104214730 LOC104214739 LOC104214741 LOC104214744 LOC104214749 LOC104214752 LOC104214759 LOC104214768 LOC104214777 LOC104214779 LOC104214788 LOC104214808 LOC104214811 LOC104214825 LOC104214829
LOC104214845 LOC104214855 LOC104214862 LOC104214868 LOC104214871 LOC104214881 LOC104214888 LOC104214890 LOC104214893 LOC104214920 LOC104214924 LOC104214928 LOC104214932 LOC104214936 LOC104214961 LOC104214966 LOC104214969 LOC104214971 LOC104214975 LOC104215002 LOC104215006 LOC104215010 LOC104215015 LOC104215017 LOC104215027
LOC104215028 LOC104215029 LOC104215031 LOC104215040 LOC104215042 LOC104215043 LOC104215045 LOC104215048 LOC104215062 LOC104215063 LOC104215067 LOC104215070 LOC104215074 LOC104215081 LOC104215082 LOC104215089 LOC104215094 LOC104215097 LOC104215099 LOC104215102 LOC104215106 LOC104215113 LOC104215118 LOC104215120 LOC104215137
LOC104215138 LOC104215139 LOC104215147 LOC104215150 LOC104215151 LOC104215154 LOC104215171 LOC104215172 LOC104215187 LOC104215199 LOC104215215 LOC104215217 LOC104215218 LOC104215224 LOC104215228 LOC104215236 LOC104215237 LOC104215241 LOC104215246 LOC104215247 LOC104215250 LOC104215257 LOC104215258 LOC104215260 LOC104215270
LOC104215272 LOC104215273 LOC104215279 LOC104215295 LOC104215301 LOC104215302 LOC104215305 LOC104215311 LOC104215313 LOC104215315 LOC104215326 LOC104215334 LOC104215335 LOC104215336 LOC104215340 LOC104215344 LOC104215357 LOC104215358 LOC104215363 LOC104215365 LOC104215366 LOC104215369 LOC104215370 LOC104215377 LOC104215382
LOC104215391 LOC104215392 LOC104215395 LOC104215403 LOC104215409 LOC104215413 LOC104215417 LOC104215419 LOC104215420 LOC104215439 LOC104215441 LOC104215445 LOC104215449 LOC104215465 LOC104215467 LOC104215469 LOC104215473 LOC104215475 LOC104215482 LOC104215495 LOC104215512 LOC104215529 LOC104215533 LOC104215537 LOC104215549
LOC104215555 LOC104215557 LOC104215559 LOC104215566 LOC104215571 LOC104215578 LOC104215585 LOC104215588 LOC104215596 LOC104215605 LOC104215615 LOC104215620 LOC104215648 LOC104215663 LOC104215668 LOC104215685 LOC104215697 LOC104215700 LOC104215704 LOC104215708 LOC104215723 LOC104215726 LOC104215749 LOC104215770 LOC104215775
LOC104215784 LOC104215800 LOC104215808 LOC104215810 LOC104215811 LOC104215812 LOC104215821 LOC104215826 LOC104215827 LOC104215832 LOC104215837 LOC104215841 LOC104215846 LOC104215847 LOC104215849 LOC104215850 LOC104215855 LOC104215857 LOC104215860 LOC104215861 LOC104215862 LOC104215868 LOC104215870 LOC104215873 LOC104215886
LOC104215891 LOC104215893 LOC104215896 LOC104215902 LOC104215910 LOC104215911 LOC104215916 LOC104215917 LOC104215918 LOC104215926 LOC104215931 LOC104215936 LOC104215947 LOC104215953 LOC104215958 LOC104215981 LOC104215985 LOC104215989 LOC104216000 LOC104216005 LOC104216029 LOC104216033 LOC104216039 LOC104216042 LOC104216054
LOC104216057 LOC104216061 LOC104216066 LOC104216069 LOC104216071 LOC104216079 LOC104216088 LOC104216094 LOC104216100 LOC104216102 LOC104216107 LOC104216110 LOC104216142 LOC104216143 LOC104216144 LOC104216146 LOC104216147 LOC104216148 LOC104216150 LOC104216152 LOC104216157 LOC104216158 LOC104216161 LOC104216176 LOC104216177
LOC104216180 LOC104216183 LOC104216186 LOC104216190 LOC104216195 LOC104216203 LOC104216209 LOC104216212 LOC104216218 LOC104216222 LOC104216223 LOC104216231 LOC104216232 LOC104216250 LOC104216264 LOC104216268 LOC104216270 LOC104216274 LOC104216279 LOC104216287 LOC104216294 LOC104216299 LOC104216300 LOC104216304 LOC104216315
LOC104216317 LOC104216319 LOC104216336 LOC104216339 LOC104216354 LOC104216369 LOC104216376 LOC104216379 LOC104216381 LOC104216397 LOC104216400 LOC104216406 LOC104216408 LOC104216410 LOC104216411 LOC104216416 LOC104216420 LOC104216425 LOC104216433 LOC104216441 LOC104216466 LOC104216471 LOC104216479 LOC104216488 LOC104216510
LOC104216531 LOC104216547 LOC104216550 LOC104216565 LOC104216567 LOC104216569 LOC104216573 LOC104216592 LOC104216601 LOC104216614 LOC104216615 LOC104216617 LOC104216625 LOC104216639 LOC104216650 LOC104216659 LOC104216660 LOC104216661 LOC104216677 LOC104216679 LOC104216694 LOC104216695 LOC104216697 LOC104216699 LOC104216702
LOC104216707 LOC104216709 LOC104216716 LOC104216719 LOC104216722 LOC104216728 LOC104216730 LOC104216732 LOC104216737 LOC104216742 LOC104216743 LOC104216744 LOC104216746 LOC104216758 LOC104216765 LOC104216771 LOC104216780 LOC104216786 LOC104216794 LOC104216797 LOC104216803 LOC104216807 LOC104216812 LOC104216828 LOC104216829
LOC104216841 LOC104216853 LOC104216859 LOC104216863 LOC104216865 LOC104216867 LOC104216868 LOC104216873 LOC104216882 LOC104216883 LOC104216884 LOC104216886 LOC104216890 LOC104216906 LOC104216907 LOC104216915 LOC104216919 LOC104216925 LOC104216927 LOC104216929 LOC104216931 LOC104216950 LOC104216954 LOC104216963 LOC104216985
LOC104216993 LOC104216998 LOC104216999 LOC104217001 LOC104217002 LOC104217025 LOC104217031 LOC104217032 LOC104217036 LOC104217038 LOC104217048 LOC104217050 LOC104217052 LOC104217058 LOC104217064 LOC104217066 LOC104217068 LOC104217070 LOC104217077 LOC104217084 LOC104217097 LOC104217114 LOC104217122 LOC104217125 LOC104217131
LOC104217140 LOC104217145 LOC104217146 LOC104217147 LOC104217166 LOC104217172 LOC104217177 LOC104217179 LOC104217180 LOC104217187 LOC104217190 LOC104217199 LOC104217212 LOC104217213 LOC104217214 LOC104217221 LOC104217222 LOC104217231 LOC104217243 LOC104217256 LOC104217257 LOC104217258 LOC104217270 LOC104217271 LOC104217275
LOC104217281 LOC104217287 LOC104217290 LOC104217296 LOC104217301 LOC104217327 LOC104217332 LOC104217342 LOC104217344 LOC104217345 LOC104217351 LOC104217359 LOC104217363 LOC104217370 LOC104217378 LOC104217401 LOC104217404 LOC104217408 LOC104217415 LOC104217416 LOC104217419 LOC104217443 LOC104217452 LOC104217461 LOC104217475
LOC104217477 LOC104217478 LOC104217492 LOC104217494 LOC104217497 LOC104217498 LOC104217501 LOC104217517 LOC104217521 LOC104217528 LOC104217542 LOC104217547 LOC104217548 LOC104217549 LOC104217552 LOC104217553 LOC104217565 LOC104217570 LOC104217578 LOC104217582 LOC104217583 LOC104217585 LOC104217589 LOC104217591 LOC104217592
LOC104217599 LOC104217609 LOC104217616 LOC104217619 LOC104217633 LOC104217634 LOC104217642 LOC104217647 LOC104217652 LOC104217653 LOC104217658 LOC104217662 LOC104217670 LOC104217672 LOC104217676 LOC104217677 LOC104217694 LOC104217701 LOC104217706 LOC104217713 LOC104217723 LOC104217724 LOC104217733 LOC104217740 LOC104217743
LOC104217748 LOC104217751 LOC104217757 LOC104217775 LOC104217781 LOC104217785 LOC104217791 LOC104217795 LOC104217809 LOC104217813 LOC104217823 LOC104217824 LOC104217828 LOC104217829 LOC104217830 LOC104217831 LOC104217832 LOC104217836 LOC104217841 LOC104217852 LOC104217862 LOC104217863 LOC104217869 LOC104217870 LOC104217872
LOC104217876 LOC104217880 LOC104217885 LOC104217891 LOC104217892 LOC104217894 LOC104217895 LOC104217898 LOC104217905 LOC104217906 LOC104217908 LOC104217921 LOC104217924 LOC104217929 LOC104217931 LOC104217934 LOC104217936 LOC104217940 LOC104217952 LOC104217956 LOC104217970 LOC104217971 LOC104217988 LOC104217992 LOC104217993
LOC104217996 LOC104218000 LOC104218006 LOC104218008 LOC104218010 LOC104218021 LOC104218028 LOC104218031 LOC104218051 LOC104218055 LOC104218066 LOC104218067 LOC104218070 LOC104218075 LOC104218086 LOC104218096 LOC104218099 LOC104218104 LOC104218106 LOC104218107 LOC104218110 LOC104218120 LOC104218121 LOC104218125 LOC104218126
LOC104218128 LOC104218131 LOC104218137 LOC104218138 LOC104218139 LOC104218141 LOC104218143 LOC104218158 LOC104218165 LOC104218170 LOC104218179 LOC104218184 LOC104218197 LOC104218211 LOC104218212 LOC104218213 LOC104218218 LOC104218232 LOC104218247 LOC104218248 LOC104218251 LOC104218252 LOC104218255 LOC104218264 LOC104218285
LOC104218292 LOC104218293 LOC104218300 LOC104218306 LOC104218308 LOC104218309 LOC104218310 LOC104218314 LOC104218322 LOC104218323 LOC104218331 LOC104218333 LOC104218335 LOC104218336 LOC104218342 LOC104218344 LOC104218349 LOC104218355 LOC104218364 LOC104218388 LOC104218393 LOC104218395 LOC104218397 LOC104218403 LOC104218404
LOC104218407 LOC104218410 LOC104218412 LOC104218413 LOC104218425 LOC104218429 LOC104218439 LOC104218442 LOC104218444 LOC104218447 LOC104218462 LOC104218469 LOC104218483 LOC104218487 LOC104218489 LOC104218502 LOC104218510 LOC104218512 LOC104218514 LOC104218517 LOC104218523 LOC104218524 LOC104218527 LOC104218529 LOC104218530
LOC104218532 LOC104218535 LOC104218536 LOC104218539 LOC104218543 LOC104218544 LOC104218556 LOC104218559 LOC104218571 LOC104218573 LOC104218574 LOC104218575 LOC104218590 LOC104218592 LOC104218595 LOC104218600 LOC104218601 LOC104218602 LOC104218609 LOC104218624 LOC104218626 LOC104218657 LOC104218660 LOC104218662 LOC104218666
LOC104218671 LOC104218681 LOC104218682 LOC104218685 LOC104218692 LOC104218701 LOC104218706 LOC104218721 LOC104218723 LOC104218730 LOC104218734 LOC104218740 LOC104218742 LOC104218752 LOC104218753 LOC104218763 LOC104218765 LOC104218766 LOC104218767 LOC104218772 LOC104218775 LOC104218781 LOC104218784 LOC104218789 LOC104218795
LOC104218798 LOC104218800 LOC104218806 LOC104218808 LOC104218811 LOC104218813 LOC104218821 LOC104218822 LOC104218828 LOC104218829 LOC104218844 LOC104218852 LOC104218855 LOC104218862 LOC104218865 LOC104218870 LOC104218871 LOC104218889 LOC104218890 LOC104218904 LOC104218920 LOC104218922 LOC104218929 LOC104218934 LOC104218937
LOC104218947 LOC104218952 LOC104218953 LOC104218957 LOC104218959 LOC104218961 LOC104218964 LOC104218967 LOC104218969 LOC104218981 LOC104218982 LOC104218984 LOC104218987 LOC104219000 LOC104219002 LOC104219003 LOC104219004 LOC104219005 LOC104219015 LOC104219017 LOC104219030 LOC104219031 LOC104219034 LOC104219039 LOC104219051
LOC104219057 LOC104219058 LOC104219059 LOC104219065 LOC104219066 LOC104219071 LOC104219072 LOC104219083 LOC104219092 LOC104219096 LOC104219098 LOC104219102 LOC104219108 LOC104219140 LOC104219141 LOC104219143 LOC104219152 LOC104219156 LOC104219157 LOC104219163 LOC104219166 LOC104219170 LOC104219177 LOC104219179 LOC104219184
LOC104219185 LOC104219187 LOC104219189 LOC104219193 LOC104219217 LOC104219220 LOC104219221 LOC104219222 LOC104219224 LOC104219236 LOC104219237 LOC104219239 LOC104219245 LOC104219246 LOC104219260 LOC104219266 LOC104219267 LOC104219272 LOC104219274 LOC104219276 LOC104219282 LOC104219290 LOC104219299 LOC104219305 LOC104219316
LOC104219321 LOC104219341 LOC104219344 LOC104219349 LOC104219365 LOC104219366 LOC104219368 LOC104219374 LOC104219391 LOC104219393 LOC104219412 LOC104219418 LOC104219439 LOC104219445 LOC104219451 LOC104219459 LOC104219461 LOC104219466 LOC104219469 LOC104219481 LOC104219487 LOC104219512 LOC104219520 LOC104219522 LOC104219526
LOC104219532 LOC104219541 LOC104219543 LOC104219546 LOC104219551 LOC104219553 LOC104219555 LOC104219570 LOC104219580 LOC104219583 LOC104219588 LOC104219593 LOC104219595 LOC104219596 LOC104219599 LOC104219607 LOC104219617 LOC104219623 LOC104219635 LOC104219641 LOC104219645 LOC104219654 LOC104219672 LOC104219679 LOC104219680
LOC104219700 LOC104219703 LOC104219705 LOC104219707 LOC104219710 LOC104219713 LOC104219718 LOC104219720 LOC104219726 LOC104219734 LOC104219748 LOC104219756 LOC104219765 LOC104219768 LOC104219775 LOC104219777 LOC104219778 LOC104219783 LOC104219785 LOC104219792 LOC104219810 LOC104219822 LOC104219823 LOC104219824 LOC104219826
